23S rRNA modification in Candidatus Woesearchaeota archaeon

Genome GCA_016432305.1 (Other_Archaea); 2 of 12 orthologous groups present.

- RlmL, 23S rRNA G2445 N2-methylase RlmL (COG0116; EC 2.1.1.173): HYS32_02285 (QQG39260.1, 334 aa)
  guanosine(2445) in 23S rRNA + S-adenosyl-L-methionine = N(2)-methylguanosine(2445) in 23S rRNA + S-adenosyl-L-homocysteine + H(+)
- RluA, 23S rRNA- or tRNA-specific pseudouridine synthase RluA (COG0564; EC 5.4.99.28;EC 5.4.99.29): HYS32_00995 (QQG39021.1, 317 aa)
  uridine(32) in tRNA = pseudouridine(32) in tRNA; uridine(746) in 23S rRNA = pseudouridine(746) in 23S rRNA
Not found in this genome: RlmE (COG0293), RlmF (COG3129), RlmH (COG1576), RlmJ (COG2961), RlmK (COG1092), RlmM (COG2933), RlmN (COG0820), RlhA (COG0826), MrnC (COG1939), YhaM (COG3481)
